CPAP: predicted functional interactions
Reactome functional interaction network. Organism: Homo sapiens.

- CPAP has a predicted functional interaction (classifier score) with ATXN10 (0.89), CEP120 (0.89), KIAA0586 (0.93), KIAA0753 (0.89), KIF14 (0.88), RTTN (0.90), SASS6 (0.95), SPICE1 (0.94), STIL (0.92).